MapMan bin: RNA biosynthesis > RNA polymerase III-dependent transcription > TATA-box-binding protein (TBP)
Species: Chenopodium quinoa
Database: MapMan bin assignment (MapMan store resource 546)
Identifier: 15.4.1
Parent bin: RNA biosynthesis > RNA polymerase III-dependent transcription

Genes assigned to this bin (4):
aur62001610-ra aur62011411-ra aur62020170-ra aur62016648-ra
